Ubiquinone and other terpenoid-quinone biosynthesis in Lactobacillus ruminis ERR2221355
Subsystem of AGORA2 Lactobacillus ruminis ERR2221355, a genome-scale metabolic model of Lactobacillus ruminis ERR2221355, version 2.01. It holds 19 reactions and 1 gene.
Reactions are grouped by the subsystem they have in other AGORA2 strains.

- chorismate -> 4-hydroxybenzoate + Pyruvate in the cytoplasm. Chorismate pyruvate lyase (EC 4.1.3.40), no gene assigned.
- 4-hydroxybenzoate + all-trans-Octaprenyl diphosphate -> 3-Octaprenyl-4-hydroxybenzoate + Diphosphate in the cytoplasm. Hydroxybenzoate octaprenyltransferase (EC 2.5.1.39), no gene assigned.
- 3-Octaprenyl-4-hydroxybenzoate + proton -> 2-Octaprenylphenol + Carbon dioxide in the cytoplasm. Octaprenyl-hydroxybenzoate decarboxylase (EC 4.1.1.-), no gene assigned.
- 2-Octaprenylphenol + proton + Nicotinamide adenine dinucleotide phosphate - reduced + O2 -> 2-Octaprenyl-6-hydroxyphenol + Water + Nicotinamide adenine dinucleotide phosphate in the cytoplasm. R04987 (EC 1.14.13.-), encoded by ERR2221355.contigs.RAST.CDS.1496.
- 2-Octaprenyl-6-hydroxyphenol + S-Adenosyl-L-methionine -> 2-Octaprenyl-6-methoxyphenol + S-Adenosyl-L-homocysteine + proton in the cytoplasm. 2-octaprenyl-6-hydroxyphenol methylase (EC 2.1.1.222, 2.1.1.64), no gene assigned.
- 2-Octaprenyl-6-methoxyphenol + 2 ATP + 3 Water + Nicotinamide adenine dinucleotide -> 2-Octaprenyl-6-methoxy-1,4-benzoquinol + 2 ADP + 3 proton + Nicotinamide adenine dinucleotide - reduced + 2 hydrogenphosphate in the cytoplasm. 2-octaprenyl-6-methoxyphenol hydroxylase (anaerobic) (EC 1.14.13.-), no gene assigned.
- 2-Octaprenyl-6-methoxy-1,4-benzoquinol + S-Adenosyl-L-methionine -> 2-Octaprenyl-3-methyl-6-methoxy- 1,4-benzoquinol + S-Adenosyl-L-homocysteine + proton in the cytoplasm. 2-Octaprenyl-6-methoxy-benzoquinol methylase (EC 2.1.1.201), no gene assigned.
- 2-Octaprenyl-3-methyl-6-methoxy- 1,4-benzoquinol + 2 ATP + 3 Water + Nicotinamide adenine dinucleotide -> 2-Octaprenyl-3-methyl-5-hydroxy-6-methoxy-1,4-benzoquinol + 2 ADP + 3 proton + Nicotinamide adenine dinucleotide - reduced + 2 hydrogenphosphate in the cytoplasm. 2-Octaprenyl-3-methyl-6-methoxy-1,4-benzoquinol hydroxylase (anaerobic) (EC 1.14.13.-), no gene assigned.
- 2-Octaprenyl-3-methyl-5-hydroxy-6-methoxy-1,4-benzoquinol + S-Adenosyl-L-methionine -> S-Adenosyl-L-homocysteine + proton + Ubiquinol-8 in the cytoplasm. 3-Dimethylubiquinonol 3-methyltransferase (EC 2.1.1.64), no gene assigned.
- S-Adenosyl-L-homocysteine + proton + Menaquinone 7 -> 2-Demethylmenaquinone 7 + S-Adenosyl-L-methionine in the cytoplasm. S-adenosylmethione:2-demthylmenaquinone methyltransferase (menaquinone 7), reversed (EC 2.1.1.163), no gene assigned.
- 2-Demethylmenaquinone 7 + Carbon dioxide + Nicotinamide adenine dinucleotide - reduced + Diphosphate -> 1,4-Dihydroxy-2-naphthoate + all-trans-Heptaprenyl diphosphate + Nicotinamide adenine dinucleotide in the cytoplasm. 1,4-dihydroxy-2-naphthoate polyprenyltransferase (EC 2.5.1.74), no gene assigned.
- 1,4-Dihydroxy-2-naphthoate + proton + all-trans-Octaprenyl diphosphate -> 2-Demethylmenaquinol 8 + Carbon dioxide + Diphosphate in the cytoplasm. 1,4-dihydroxy-2-naphthoate octaprenyltransferase (EC 2.5.1.74), no gene assigned.
- 2-Demethylmenaquinol 8 + S-Adenosyl-L-methionine -> S-Adenosyl-L-homocysteine + proton + Menaquinol 8 in the cytoplasm. S-adenosylmethione:2-demthylmenaquinole methyltransferase (menaquinone 8) (EC 2.1.1.163), no gene assigned.
- 2-Octaprenylphenol + 2 ATP + 3 Water + Nicotinamide adenine dinucleotide -> 2-Octaprenyl-6-hydroxyphenol + 2 ADP + 3 proton + Nicotinamide adenine dinucleotide - reduced + 2 hydrogenphosphate in the cytoplasm. 2-Octaprenylphenol hydroxylase (anaerobic), no gene assigned.
- 2-Oxoglutarate + proton + Isochorismate <-> 2-Succinyl-6-hydroxy-2,4-cyclohexadiene-1-carboxylate + Carbon dioxide + Pyruvate in the cytoplasm. 2 succinyl 6 hydroxy 2 4 cyclohexadiene 1 carboxylate synthase (EC 4.2.99.20, 2.2.1.9), no gene assigned.
- 2-Succinyl-6-hydroxy-2,4-cyclohexadiene-1-carboxylate -> Water + o-Succinylbenzoate in the cytoplasm. O-succinylbenzoate-CoA synthase (EC 4.2.1.-), no gene assigned.
- ATP + Coenzyme A + o-Succinylbenzoate -> AMP + Diphosphate + O-Succinylbenzoyl-CoA in the cytoplasm. o-succinylbenzoate-CoA ligase (EC 6.2.1.26), no gene assigned.
- O-Succinylbenzoyl-CoA -> Coenzyme A + 1,4-Dihydroxy-2-naphthoate in the cytoplasm. naphthoate synthase (EC 4.1.3.36), no gene assigned.
- chorismate <-> Isochorismate in the cytoplasm. isochorismate synthase (EC 5.4.99.6), no gene assigned.